Methylglyoxal Metabolism in Poseidonocella sedimentorum KMM 9023 NRIC 0796 JCM 17311 KCTC 23692
Subsystem of EMBL GEMs Poseidonocella sedimentorum KMM 9023 NRIC 0796 JCM 17311 KCTC 23692, a genome-scale metabolic model of Poseidonocella sedimentorum KMM 9023 NRIC 0796 JCM 17311 KCTC 23692. It holds 3 reactions and 4 genes.
The model file names no subsystems; reactions are grouped by the subsystem or pathway that their identifiers have in BiGG, VMH, KEGG or MetaCyc, so a group may be only a fragment of its pathway.

- Dihydroxyacetone phosphate => Methylglyoxal + Phosphate in the cytosol. Methylglyoxal synthase (EC 4.2.3.3), encoded by WP_092077351.1 (can also be spontaneous).
- Reduced glutathione + Methylglyoxal => (R)-S-Lactoylglutathione in the cytosol. Lactoylglutathione lyase (EC 4.4.1.5), encoded by WP_092077481.1 or WP_092082433.1.
- H2O + (R)-S-Lactoylglutathione => Reduced glutathione + H+ + D-Lactate in the cytosol. Hydroxyacylglutathione hydrolase (EC 3.1.2.6), encoded by WP_092079483.1.